# Other types of O-glycan biosynthesis - Ruania alkalisoli
KEGG pathway halt00514
Organism: Ruania alkalisoli (Prokaryotes > Bacteria > Actinomycetota > Ruania)
Derived from the reference map by orthology, which does not show that the pathway is active here.
Class: Metabolism > Glycan biosynthesis and metabolism

O-linked glycosylation is the attachment of monosaccharides to the hydroxyl groups of amino acids, mostly serine and threonine, and is found in eukaryotes, archaea and bacteria. O-glycans exhibit diverse types of modifications where the innermost monosaccharide is N-acetylgalactosamine (map00512), mannose in mammals (map00515), and others (this map) including N-acetylglucosamine, fucose, glucose, galactose, mannose in yeast and arabinose in plants.

Reactions
  Dolichyl phosphate D-mannose + [Protein]-L-serine <=> Dolichyl phosphate + G13027 (R07620, EC 2.4.1.109). Catalysed by dolichyl-phosphate-mannose-protein mannosyltransferase: IM660_04700.
